Protein neddylation in Furculomyces boomerangus

Class: Protein modification. Proteins placed by automatic annotation (unreviewed entries).

Other members. Genes: BB559_006247 (A0A2T9Y3Z0), BB559_005511 (A0A2T9Y8D7)
